# Amino acid metabolism > glutamate group amino acid biosynthesis > glutamate-derived amino acids > ornithine biosynthesis > N-acetylglutamate kinase complex > regulatory PII nitrogen sensor protein *(GLB1)

Organism: Solanum tuberosum
Source: MapMan bin assignment (Mercator4 v7, UniTato)

Genes assigned to this bin (1):
- Soltu.DM.06G000320

Identifier: 4.1.1.1.2.2
Parent bin: Amino acid metabolism > glutamate group amino acid biosynthesis > glutamate-derived amino acids > ornithine biosynthesis > N-acetylglutamate kinase complex
